# Apelin signaling pathway - Crocodylus porosus (Australian saltwater crocodile)
KEGG pathway cpoo04371
Organism: Crocodylus porosus (Australian saltwater crocodile) (Eukaryotes > Animals > Reptiles > Crocodylia)
The steps and any description are KEGG's general ones. This genome's genes are matched to them by orthology.
Class: Environmental Information Processing > Signal transduction

Apelin is an endogenous peptide capable of binding the apelin receptor (APJ), which was originally described as an orphan G-protein-coupled receptor. Apelin and APJ are widely expressed in various tissues and organ systems. They are implicated in different key physiological processes such as angiogenesis, cardiovascular functions, cell proliferation and energy metabolism regulation. On the other hand, this ligand receptor couple is also involved in several pathologies including diabetes, obesity, cardiovascular disease and cancer.

Interactions and regulation (reference wiring, genes placed by orthology):
- GNAI1 group (GNAI1, GNAI3, GNB1, GNB3, GNB4, GNB5, GNG2, GNG4, GNG5, GNG7, GNG10, GNG12, GNG13, GNGT2, 109308869 [GNG11]) activates PIK3CG/PIK3R5/PIK3R6 and PRKCE.
- GNAI1 group inhibits ADCY1 group (ADCY1, ADCY2, ADCY3, ADCY5, ADCY6, ADCY7, ADCY8, ADCY9, ADCY10, 109317795 [ADCY10]).
- PRKCE activates HRAS group (HRAS, KRAS, NRAS, RRAS2, MRAS, 109320833 [KRAS]), SLC9A1 and MYLK4 group (MYLK4, MYLK, MYLK3, MYLK2).
- MYLK4 group activates MYL2/MYL3/MYL4 by phosphorylation.
- HRAS group activates RAF1.
- RAF1 activates MAP2K1/MAP2K2 by phosphorylation.
- MAP2K1/MAP2K2 activates MAPK1 by phosphorylation.
- MAPK1 activates RPS6KB1/RPS6KB2 by phosphorylation.
- MAPK1 activates SLC9A1.
- RPS6KB1/RPS6KB2 activates RPS6.
- ADCY1 group activates 3',5'-Cyclic AMP.
- 3',5'-Cyclic AMP activates PRKACB.
- PIK3CG/PIK3R5/PIK3R6 acts indirectly on AKT3/AKT1 (phosphorylation).
- AKT3/AKT1 activates NOS1/NOS2, MAPK1 and PDE3B by phosphorylation.
- AKT3/AKT1 indirectly activates MTOR.
- NOS1/NOS2 activates Nitric oxide.
- MTOR activates RPS6KB1/RPS6KB2 by phosphorylation.
- MAPK1 activates RPS6KB1/RPS6KB2.
- MAPK1 induces expression of JAG1.
- PDE3B inhibits 3',5'-Cyclic AMP.
- JAG1 induces expression of CCND1.
- APLN/APELA represses expression of TGFBR1.
- TGFBR1 activates SMAD2/SMAD3.
- GNAQ group (GNAQ, GNB1, GNB3, GNB4, GNB5, GNG2, GNG4, GNG5, GNG7, GNG10, GNG12, GNG13, GNGT2, 109308869 [GNG11]) activates PRKAA1 group (PRKAA1, PRKAA2, PRKAB1, PRKAB2, PRKAG1, PRKAG2), HRAS group and PLCB2/PLCB1/PLCB4.
- PLCB2/PLCB1/PLCB4 activates D-myo-Inositol 1,4,5-trisphosphate and Diacylglycerol.
- Diacylglycerol activates PRKCE.
- D-myo-Inositol 1,4,5-trisphosphate activates ITPR1/ITPR2/ITPR3 and RYR2/RYR3.
- RYR2/RYR3 activates Calcium cation.
- Calcium cation activates CALML6 group (CALML6, CALM1, CALML4, CALM2, 109315848 [CALM]).
- CALML6 group activates MYLK4 group and NOS1/NOS2.
- PRKAA1 group induces expression of PLIN1.
- PRKAA1 group indirectly induces expression of PPARGC1A and KLF2.
- PRKAA1 group indirectly represses expression of SPHK1.
- PPARGC1A induces expression of NRF1 and TFAM.
- KLF2 induces expression of NOS1/NOS2.
- SPHK1 activates Sphingosine 1-phosphate.
- PIK3C3/PIK3R4 binds BECN1.
- BECN1 activates MAP1LC3B group (MAP1LC3B, MAP1LC3C, MAP1LC3A, 109324657 [MAP1LC]).
- GNA13 group (GNA13, GNB1, GNB3, GNB4, GNB5, GNG2, GNG4, GNG5, GNG7, GNG10, GNG12, GNG13, GNGT2, 109308869 [GNG11]) indirectly activates CAMK4/109312309 [CAMK4].
- CAMK4/109312309 [CAMK4] inhibits HDAC4 by phosphorylation.
- HDAC4 represses expression of MEF2A group (MEF2A, MEF2B, MEF2C, MEF2D).
- MEF2A group induces expression of KLF2.
- SMAD2/SMAD3 induces expression of SPHK1, ACTA2 and CCN2/109318425 [CTGF].
- SMAD2/SMAD3 represses expression of CDH1.
- PLAT inhibits Fibrin.

Genes:
- ADCY1 (109310610): adenylate cyclase type 1 [K08041; EC 4.6.1.1]
- ADCY2 (109314286): adenylate cyclase type 2 isoform X1 [K08042; EC 4.6.1.1]
- ADCY3 (109311539): adenylate cyclase type 3 [K08043; EC 4.6.1.1]
- ADCY5 (109322645): adenylate cyclase type 5 isoform X1 [K08045; EC 4.6.1.1]
- ADCY6 (109324447): adenylate cyclase type 6 [K08046; EC 4.6.1.1]
- ADCY7 (109310532): adenylate cyclase type 7 isoform X1 [K08047; EC 4.6.1.1]
- ADCY8 (109322048): adenylate cyclase type 8 [K08048; EC 4.6.1.1]
- ADCY9 (109313447): adenylate cyclase type 9 [K08049; EC 4.6.1.1]
- 109317795: adenylate cyclase type 10-like [K11265; EC 4.6.1.1]
- ADCY10 (109307134): adenylate cyclase type 10 [K11265; EC 4.6.1.1]
- PRKACB (109307348): cAMP-dependent protein kinase catalytic subunit beta isoform X1 [K04345; EC 2.7.11.11]
- APLN (109310819): apelin [K05225]
- APELA (109309724): apelin receptor early endogenous ligand [K25355]
- GNAI1 (109315765): guanine nucleotide-binding protein G(i) subunit alpha-1 [K04630]
- GNAI3 (109317544): guanine nucleotide-binding protein G(k) subunit alpha [K04630]
- GNB1 (109314255): guanine nucleotide-binding protein G(I)/G(S)/G(T) subunit beta-1 [K04536]
- GNB3 (109319390): guanine nucleotide-binding protein G(I)/G(S)/G(T) subunit beta-3 [K07825]
- GNB4 (109308459): guanine nucleotide-binding protein subunit beta-4 [K04538]
- GNB5 (109309013): guanine nucleotide-binding protein subunit beta-5 isoform X1 [K04539]
- GNG2 (109320719): guanine nucleotide-binding protein G(I)/G(S)/G(O) subunit gamma-2 [K07826]
- GNG4 (109319967): guanine nucleotide-binding protein G(I)/G(S)/G(O) subunit gamma-4 [K04541]
- GNG5 (109306981): guanine nucleotide-binding protein G(I)/G(S)/G(O) subunit gamma-5 [K04542]
- GNG7 (109312325): guanine nucleotide-binding protein G(I)/G(S)/G(O) subunit gamma-7 [K04543]
- GNG10 (109323516): guanine nucleotide-binding protein G(I)/G(S)/G(O) subunit gamma-10 [K04545]
- 109308869: guanine nucleotide-binding protein G(I)/G(S)/G(O) subunit gamma-11 [K04546]
- GNG12 (109307578): guanine nucleotide-binding protein G(I)/G(S)/G(O) subunit gamma-12 [K04347]
- GNG13 (109314642): guanine nucleotide-binding protein G(I)/G(S)/G(O) subunit gamma-13 [K04547]
- GNGT2 (109318925): guanine nucleotide-binding protein G(I)/G(S)/G(O) subunit gamma-T2 [K04549]
- GNAQ (109323495): guanine nucleotide-binding protein G(q) subunit alpha [K04634]
- PLCB2 (109321494): 1-phosphatidylinositol 4,5-bisphosphate phosphodiesterase beta-2 [K05858; EC 3.1.4.11]
- PLCB1 (109319490): 1-phosphatidylinositol 4,5-bisphosphate phosphodiesterase beta-1 isoform X1 [K05858; EC 3.1.4.11]
- PLCB4 (109319491): 1-phosphatidylinositol 4,5-bisphosphate phosphodiesterase beta-4 isoform X1 [K05858; EC 3.1.4.11]
- ITPR1 (109311155): inositol 1,4,5-trisphosphate receptor type 1 isoform X1 [K04958]
- ITPR2 (109316376): inositol 1,4,5-trisphosphate receptor type 2 [K04959]
- ITPR3 (109317804): inositol 1,4,5-trisphosphate receptor type 3 [K04960]
- RYR2 (109319952): ryanodine receptor 2 [K04962]
- RYR3 (109321255): ryanodine receptor 3 [K04963]
- CALML6 (109314540): calmodulin-like protein 6 isoform X1 [K02183]
- CALM1 (109321679): calmodulin isoform X1 [K02183]
- CALML4 (109309209): calmodulin-like protein 4 isoform X1 [K02183]
- 109315848: calmodulin, striated muscle [K02183]
- CALM2 (109319631): calmodulin [K02183]
- NOS1 (109312966): nitric oxide synthase, brain isoform X1 [K13240; EC 1.14.13.39]
- NOS2 (109317113): nitric oxide synthase, inducible [K13241; EC 1.14.13.39]
- PRKCE (109319646): protein kinase C epsilon type [K18050; EC 2.7.11.13]
- SLC9A1 (109318619): sodium/hydrogen exchanger 1 [K05742]
- SLC8A3 (109321505): sodium/calcium exchanger 3 isoform X1 [K05849]
- SLC8A1 (109319456): sodium/calcium exchanger 1 isoform X1 [K05849]
- MYLK4 (109314959): myosin light chain kinase family member 4 isoform X1 [K00907; EC 2.7.11.18]
- MYLK (109322804): myosin light chain kinase, smooth muscle isoform X1 [K00907; EC 2.7.11.18]
- MYLK3 (109310558): LOW QUALITY PROTEIN: myosin light chain kinase 3 [K00907; EC 2.7.11.18]
- MYLK2 (109313073): myosin light chain kinase 2, skeletal/cardiac muscle [K00907; EC 2.7.11.18]
- MYL2 (109312653): myosin regulatory light chain 2, ventricular/cardiac muscle isoform [K10351]
- MYL3 (109306343): myosin light chain 3 [K12749]
- MYL4 (109318952): myosin light chain 4 [K12750]
- HRAS (109318199): GTPase HRas isoform X1 [K02833]
- 109320833: GTPase HRas-like [K07827]
- KRAS (109316381): GTPase KRas isoform X1 [K07827]
- NRAS (109317850): GTPase NRas [K07828]
- RRAS2 (109321502): ras-related protein R-Ras2 [K07830]
- MRAS (109322868): ras-related protein M-Ras [K07831]
- RAF1 (109311365): RAF proto-oncogene serine/threonine-protein kinase [K04366; EC 2.7.11.1]
- MAP2K1 (109309197): dual specificity mitogen-activated protein kinase kinase 1 [K04368; EC 2.7.12.2]
- MAP2K2 (109324852): dual specificity mitogen-activated protein kinase kinase 2 [K04369; EC 2.7.12.2]
- MAPK1 (109312999): mitogen-activated protein kinase 1 [K04371; EC 2.7.11.24]
- RPS6KB1 (109317169): ribosomal protein S6 kinase beta-1 [K04688; EC 2.7.11.1]
- RPS6KB2 (109324623): ribosomal protein S6 kinase beta-2 isoform X1 [K04688; EC 2.7.11.1]
- RPS6 (109323371): 40S ribosomal protein S6 [K02991]
- PIK3CG (109315724): phosphatidylinositol 4,5-bisphosphate 3-kinase catalytic subunit gamma isoform isoform X1 [K21289; EC 2.7.1.153]
- PIK3R5 (109315175): phosphoinositide 3-kinase regulatory subunit 5 [K21290]
- PIK3R6 (109315177): phosphoinositide 3-kinase regulatory subunit 6 [K21290]
- AKT3 (109319932): RAC-gamma serine/threonine-protein kinase [K04456; EC 2.7.11.1]
- AKT1 (109320626): RAC-alpha serine/threonine-protein kinase [K04456; EC 2.7.11.1]
- MTOR (109314475): serine/threonine-protein kinase mTOR isoform X1 [K07203; EC 2.7.11.1]
- SPP1 (109322130): osteopontin isoform X1 [K06250]
- JAG1 (109319500): protein jagged-1 [K06052]
- CCND1 (109321196): G1/S-specific cyclin-D1 [K04503]
- PDE3B (109321086): cGMP-inhibited 3',5'-cyclic phosphodiesterase B isoform X1 [K13296; EC 3.1.4.17]
- PIK3C3 (109307759): phosphatidylinositol 3-kinase catalytic subunit type 3 isoform X1 [K00914; EC 2.7.1.137]
- PIK3R4 (109311209): phosphoinositide 3-kinase regulatory subunit 4 [K08333; EC 2.7.11.1]
- BECN1 (109320383): beclin-1 isoform X1 [K08334]
- MAP1LC3B (109310698): microtubule-associated proteins 1A/1B light chain 3B [K10435]
- 109324657: microtubule-associated proteins 1A/1B light chain 3C-like [K10435]
- MAP1LC3C (109319275): microtubule-associated proteins 1A/1B light chain 3C [K10435]
- MAP1LC3A (109313246): microtubule-associated proteins 1A/1B light chain 3A [K10435]
- PRKAA1 (109307862): 5'-AMP-activated protein kinase catalytic subunit alpha-1 isoform X1 [K07198; EC 2.7.11.31]
- PRKAA2 (109307016): 5'-AMP-activated protein kinase catalytic subunit alpha-2 [K07198; EC 2.7.11.31]
- PRKAB1 (109312891): 5'-AMP-activated protein kinase subunit beta-1 [K07199]
- PRKAB2 (109307089): 5'-AMP-activated protein kinase subunit beta-2 isoform X1 [K07199]
- PRKAG1 (109323553): 5'-AMP-activated protein kinase subunit gamma-1 [K07200]
- PRKAG2 (109306768): 5'-AMP-activated protein kinase subunit gamma-2 isoform X1 [K07200]
- PLIN1 (109309105): perilipin-1 isoform X1 [K08768]
- PPARGC1A (109322225): peroxisome proliferator-activated receptor gamma coactivator 1-alpha isoform X1 [K07202]
- NRF1 (109315865): nuclear respiratory factor 1 isoform X1 [K11831]
- TFAM (109312515): transcription factor A, mitochondrial [K11830]
- KLF2 (109312381): Krueppel-like factor 2 [K17845]
- SPHK1 (109315104): sphingosine kinase 1 isoform X1 [K04718; EC 2.7.1.91]
- GNA13 (109314956): guanine nucleotide-binding protein subunit alpha-13 [K04639]
- CAMK4 (109308169): calcium/calmodulin-dependent protein kinase type IV [K05869; EC 2.7.11.17]
- 109312309: calcium/calmodulin-dependent protein kinase type IV-like isoform X1 [K05869; EC 2.7.11.17]
- HDAC4 (109322781): histone deacetylase 4 isoform X1 [K11406; EC 3.5.1.98]
- MEF2A (109309158): myocyte-specific enhancer factor 2A isoform X1 [K09260]
- MEF2B (109312334): myocyte-specific enhancer factor 2B [K09261]
- MEF2C (109308092): myocyte-specific enhancer factor 2C isoform X1 [K04454]
- MEF2D (109323817): myocyte-specific enhancer factor 2D isoform X1 [K09262]
- TGFBR1 (109310942): TGF-beta receptor type-1 [K04674; EC 2.7.11.30]
- SMAD2 (109307739): mothers against decapentaplegic homolog 2 isoform X1 [K04500]
- SMAD3 (109309204): mothers against decapentaplegic homolog 3 [K23605]
- ACTA2 (109324169): actin, aortic smooth muscle isoform X1 [K12313]
- CDH1 (109310379): cadherin-1 [K05689]
- 109318425: connective tissue growth factor-like [K06827]
- CCN2 (109312163): connective tissue growth factor [K06827]
- AGTR1 (109308574): type-1 angiotensin II receptor [K04166]
- PLAT (109317392): tissue-type plasminogen activator [K01343; EC 3.4.21.68]
